EMBL GEMs Beggiatoa leptomitiformis D 402: genome-scale metabolic model of Beggiatoa leptomitiformis D 402
Built automatically with CarveMe from the RefSeq genome (Machado et al. 2018, PMID 30192979).

The model has 1410 reactions, 1057 metabolites and 717 genes. Metabolites by compartment: cytosol 772, periplasm 172, extracellular space 113.
The model file names no subsystems; reactions are grouped by the subsystem or pathway that their identifiers have in BiGG, VMH, KEGG or MetaCyc, so a group may be only a fragment of its pathway.

Subsystems (reactions, genes):
- Cofactor and Prosthetic Group Biosynthesis: 123, 118
- Glycerophospholipid metabolism: 112, 16
- Exchange and demand reactions: 112, 0
- Cell Envelope Biosynthesis: 110, 42
- Transport, Inner Membrane: 95, 58
- Nucleotide Salvage Pathway: 79, 53
- Alternate Carbon Metabolism: 64, 47
- Transport, Outer Membrane Porin: 64, 2
- Membrane Lipid Metabolism: 49, 22
- Transport: 43, 45
- Inorganic Ion Transport and Metabolism: 37, 35
- Lipopolysaccharide Biosynthesis / Recycling: 35, 26
- Arginine and proline metabolism: 31, 28
- PHAs Metabolism: 24, 3
- Murein Recycling: 24, 20
- Purine and Pyrimidine Biosynthesis: 23, 23
- Glycolysis / Gluconeogenesis: 20, 25
- Tyrosine, Tryptophan, and Phenylalanine Metabolism: 20, 20
- Transport, extracellular: 18, 6
- Oxidative Phosphorylation: 17, 28
- Valine, leucine, and isoleucine metabolism: 16, 12
- Methionine Metabolism: 15, 11
- Reactions with no subsystem: 14, 14
- Transport, Outer Membrane: 13, 13
- Murein Biosynthesis: 13, 9
- Citric Acid Cycle: 11, 11
- Cysteine Metabolism: 11, 18
- Threonine and Lysine Metabolism: 11, 10
- Histidine metabolism: 10, 12
- Membrane Metabolism: 10, 0
- Pyruvate metabolism: 9, 7
- Folate Metabolism: 9, 7
- Aromatic Compounds Degradation, B Ketoadipate pathway: 7, 1
- Glycine and Serine Metabolism: 7, 4
- Alanine and Aspartate Metabolism: 6, 9
- Lysine metabolism: 6, 4
- Energy Metabolism: 6, 6
- Glutamate metabolism: 6, 9
- Anaplerotic Reactions: 6, 7
- Aromatic Compounds Degradation, Toluene Pathway: 5, 4
- Vitamins and Cofactor Biosynthesis: 5, 3
- Sulfur metabolism: 5, 2
- Pentose phosphate pathway: 5, 4
- Nitrogen metabolism: 5, 3
- 4 hydroxyphenylacetate catabolism: 4, 3
- Methylglyoxal Metabolism: 4, 5
- Aromatic Compound degradation: 4, 1
- Carbohydrates and related molecules: 4, 2
- Tyrosine metabolism: 3, 3
- Amino Acid Metabolism: 3, 2
- Fatty Acid Metabolism: 3, 0
- Glycine, serine, alanine, and threonine metabolism: 3, 2
- NAD Metabolism: 3, 2
- Nucleotides and nucleic acids: 2, 1
- Purine synthesis: 2, 1
- TCA cycle: 2, 3
- Glycerolipid metabolism: 2, 2
- Purine metabolism: 2, 0
- Pyrimidine metabolism: 2, 2
- Folate biosynthesis: 2, 2
- Riboflavin metabolism: 2, 2
- Fructose and mannose metabolism: 2, 1
- Glyoxylate and dicarboxylate metabolism: 2, 5
- Glutathione metabolism: 2, 2
- Biomass and maintenance functions: 2, 2
- Gluconeogenesis: 2, 2
- Central Metabolism: 2, 3
- Respiration: 2, 2
- Benzoate degradation: 1, 2
- Urea cycle and metabolism of amino groups: 1, 1
- Aminosugars metabolism: 1, 0
- Propanoate metabolism: 1, 2
- IMP Biosynthesis: 1, 2
- Stickland Reaction: 1, 1
- Redox Metabolism: 1, 1
- Fatty acid activation: 1, 2
- Fatty acid synthesis: 1, 0
- Methane metabolism: 1, 4
- Iron uptake and metabolism: 1, 2
- Other Amino Acid Metabolism: 1, 0
- Butanoate metabolism: 1, 1
- Terpenoid backbone biosynthesis: 1, 1
- Amino acids and related molecules: 1, 1
- Starch and sucrose metabolism: 1, 1
- Nucleotide Metabolism: 1, 1
- Polyprenyl Metabolism: 1, 1
- Inositol phosphate metabolism: 1, 0
- 1 2 Propanediol Catabolism: 1, 1
- Inositol Metabolism: 1, 1
- Other: 1, 0
- Nitrite metabolism: 1, 1
- Aromatic Acid Breakdown: 1, 0
- Calvin cycle/Pentose phosphate pathway: 1, 1
- Carbon fixation: 1, 2
- Nucleotides: 1, 2
- Glycine, serine and threonine metabolism: 1, 1
- Glycogen and sucrose metabolism: 1, 1
- Oxidoreduction of electron transfer metabolites: 1, 1
- SUCC transport: 1, 1
- Phosphate and sulfur: 1, 2
- Cofactor and Prosthetic Group Metabolism: 1, 3
- Thiamine metabolism: 1, 0
- Tryptophan metabolism: 1, 3
- Aminosugar metabolism: 1, 1
- UREA CYCLE: 1, 7
- Transport, ABC system: 1, 5

Biomass reaction Biomass reaction: 0.000215957 10-Formyltetrahydrofolate + 0.497466 L-Alanine + 0.000215957 S-Adenosyl-L-methionine + 0.286451 L-Arginine + 0.233442 L-Asparagine + 0.233442 L-Aspartate + 52.4155 ATP + 0.00504062 Calcium + 0.00504062 Chloride + 0.000557809 Coenzyme A + 9.68419e-05 Co2+ + 0.129292 CTP + 0.000686609 Cu2+ + 0.0886878 L-Cysteine + 0.0253397 DATP + 0.0261638 DCTP + 0.0261638 DGTP + 0.0253397 DTTP + 0.000215957 Flavin adenine dinucleotide oxidized + 0.00650293 Fe2+ + 0.00756142 Fe3+ + 0.254849 L-Glutamine + 0.254849 L-Glutamate + 0.59329 Glycine + 0.208303 GTP + 47.0666 H2O + 0.0917461 L-Histidine + 0.281354 L-Isoleucine + 0.189029 Potassium + 0.436303 L-Leucine + 0.332324 L-Lysine + 0.148832 L-Methionine + 0.00840103 Magnesium + 0.000215957 5,10-Methylenetetrahydrofolate + 0.000669178 Mn2+ + 9.68419e-05 Menaquinol 8 + 0.00177318 Nicotinamide adenine dinucleotide + 0.000432883 Nicotinamide adenine dinucleotide phosphate + 0.179414 L-Phenylalanine + 0.214074 L-Proline + 0.000215957 Pyridoxal 5'-phosphate + 0.000215957 Riboflavin + 0.208977 L-Serine + 0.004201 Sulfate + 0.000215957 5,6,7,8-Tetrahydrofolate + 0.000215957 Thiamine diphosphate + 0.245675 L-Threonine + 0.0550478 L-Tryptophan + 0.133541 L-Tyrosine + 0.0968419 Undecaprenyl-diphospho-N-acetylmuramoyl-(N-acetylglucosamine)-L-ala-D-glu-meso-2,6-diaminopimeloyl-D-ala-D-ala + 0.139553 UTP + 0.409798 L-Valine + 0.000330231 Zinc => 52.2462 ADP + 52.2462 H+ + 52.242 Phosphate + 0.749462 Diphosphate